# Degradation of flavonoids - Luteolibacter ambystomatis
KEGG pathway lamb00946
Organism: Luteolibacter ambystomatis (Prokaryotes > Bacteria > Verrucomicrobiota > Luteolibacter)
Genes are placed on KEGG's reference pathway by orthology. The organism may not use every step.
Class: Metabolism > Biosynthesis of other secondary metabolites

Reactions
Daidzin => Daidzein. Daidzin + H2O <=> Daidzein + beta-D-Glucose (R13051, EC 3.2.1.21). Catalysed by beta-glucosidase: KBB96_20430.
Genistin => Genistein. Genistin + H2O <=> Genistein + beta-D-Glucose (R13052, EC 3.2.1.21). Catalysed by beta-glucosidase: KBB96_20430.
Isoquercitrin => Quercetin. Isoquercitrin + H2O <=> Quercetin + beta-D-Glucose (R13065, EC 3.2.1.21). Catalysed by beta-glucosidase: KBB96_20430.
Naringenin 7-O-beta-D-glucoside => Naringenin. Naringenin 7-O-beta-D-glucoside + H2O <=> Naringenin + beta-D-Glucose (R13081, EC 3.2.1.21). Catalysed by beta-glucosidase: KBB96_20430.
